One subsystem of EMBL GEMs Lactobacillus hokkaidonensis JCM 18461 LOOC260, a genome-scale metabolic model of Lactobacillus hokkaidonensis JCM 18461 LOOC260: 3 reactions and 3 genes.
The model file names no subsystems; reactions are grouped by the subsystem or pathway that their identifiers have in BiGG, VMH, KEGG or MetaCyc, so a group may be only a fragment of its pathway.

1. Malic enzyme (NAD), EC 1.1.1.39
   L-Malate + Nicotinamide adenine dinucleotide => CO2 + Nicotinamide adenine dinucleotide - reduced + Pyruvate  (cytosol)
   Genes: WP_041092088.1

2. Inorganic diphosphatase, EC 3.6.1.1
   H2O + Diphosphate => H+ + 2 Phosphate  (cytosol)
   Genes: WP_041092506.1 or WP_041093551.1

3. Inorganic triphosphatase, EC 3.6.1.25
   H2O + Inorganic triphosphate => H+ + Phosphate + Diphosphate  (cytosol)
   Genes: WP_041092506.1

Genes: WP_041092088.1, WP_041092506.1, WP_041093551.1

Subsystem: Anaplerotic Reactions